AMP biosynthesis via salvage pathway in Pseudocercospora fijiensis CIRAD86

Class: Purine metabolism. Proteins placed by automatic annotation (unreviewed entries).

Sub-pathway: AMP from adenine
Step 1 of 1: adenine phosphoribosyltransferase (EC 2.4.2.7). Genes: MYCFIDRAFT_101330 (M3B2W9)
  AMP + diphosphate = 5-phospho-alpha-D-ribose 1-diphosphate + adenine [RHEA:16609]

Sub-pathway: AMP from adenosine
Step 1 of 1: adenosine kinase (EC 2.7.1.20). Genes: MYCFIDRAFT_71050 (M3B7U8)
  adenosine + ATP = AMP + ADP + H(+) [RHEA:20824]
